D-alanine biosynthesis in Thermosinus carboxydivorans Nor1

Class: Amino-acid biosynthesis. Proteins placed by automatic annotation (unreviewed entries).

Sub-pathway: D-alanine from L-alanine
Step 1 of 1: alanine racemase (EC 5.1.1.1). Genes: TcarDRAFT_0375 (A1HSU0)
  L-alanine = D-alanine [RHEA:20249]
